Base excision repair - Magallana angulata (Portugese oyster)
KEGG pathway canu03410
Organism: Magallana angulata (Portugese oyster) (Eukaryotes > Animals > other Protostomes > Mollusks)
The steps and any description are KEGG's general ones. This genome's genes are matched to them by orthology.
Class: Genetic Information Processing > Replication and repair

Base excision repair (BER) is the predominant DNA damage repair pathway for the processing of small base lesions, derived from oxidation and alkylation damages. BER is normally defined as DNA repair initiated by lesion-specific DNA glycosylases and completed by either of the two sub-pathways: short-patch BER where only one nucleotide is replaced and long-patch BER where 2-13 nucleotides are replaced. Each sub-pathway of BER relies on the formation of protein complexes that assemble at the site of the DNA lesion and facilitate repair in a coordinated fashion. This process of complex formation appears to provide an increase in specificity and efficiency to the BER pathway, thereby facilitating the maintenance of genome integrity by preventing the accumulation of highly toxic repair intermediates.

Genes:
* 128193118: N-glycosylase/DNA lyase-like [K03660; EC 3.2.2.-, 4.2.99.18]
* 128175275: endonuclease 8-like 1 [K10567; EC 3.2.2.-, 4.2.99.18]
* 128162551: endonuclease 8-like 3 [K10569; EC 3.2.2.-, 4.2.99.18]
* 128163079: uracil-DNA glycosylase-like isoform X1 [K03648; EC 3.2.2.27]
* 128179798: uracil-DNA glycosylase 2-like [K03648; EC 3.2.2.27]
* 128168381: adenine DNA glycosylase-like [K03575; EC 3.2.2.31]
* 128165657: putative 3-methyladenine DNA glycosylase [K03652; EC 3.2.2.21]
* 128159896: uncharacterized protein LOC128159896 [K20813; EC 3.2.2.29]
* 128184112: exodeoxyribonuclease-like [K10771; EC 3.1.11.2]
* 128190058: bifunctional polynucleotide phosphatase/kinase-like [K08073; EC 3.1.3.32, 2.7.1.78]
* 128166252: uncharacterized protein F21D5.5-like [K08073; EC 3.1.3.32, 2.7.1.78]
* 128178139: tyrosyl-DNA phosphodiesterase 1-like [K10862; EC 3.1.4.-]
* 128167986: DNA polymerase beta-like [K02330; EC 2.7.7.7, 4.2.99.-]
* 128181105: DNA polymerase lambda-like [K03512; EC 2.7.7.7, 4.2.99.-]
* 128193147: high mobility group-T protein-like [K10802]
* 128175936: poly [ADP-ribose] polymerase 1-like [K24070; EC 2.4.2.30]
* 128190568: poly [ADP-ribose] polymerase 2-like [K10798, K28005; EC 2.4.2.-, 2.4.2.30]
* 128164163: protein mono-ADP-ribosyltransferase PARP3-like [K10798; EC 2.4.2.-]
* 128184965: protein mono-ADP-ribosyltransferase PARP4-like isoform X1 [K10798; EC 2.4.2.-]
* 128184968: LOW QUALITY PROTEIN: protein mono-ADP-ribosyltransferase PARP4-like [K10798; EC 2.4.2.-]
* 128187177: uncharacterized protein LOC128187177 isoform X1 [K10798; EC 2.4.2.-]
* 128165506: poly(ADP-ribose) glycohydrolase-like isoform X1 [K07759; EC 3.2.1.143]
* 128181761: ADP-ribosylhydrolase ARH3-like [K11687; EC 3.2.1.143]
* 128181071: aprataxin-like [K10863; EC 3.6.1.70, 3.6.1.71, 3.6.1.72]
* 128190363: DNA repair protein XRCC1-like isoform X1 [K10803]
* 128176685: DNA polymerase subunit gamma-1-like [K02332; EC 2.7.7.7]
* 128165768: DNA polymerase subunit gamma-2, mitochondrial-like [K02333]
* 128189612: DNA ligase 3-like [K10776; EC 6.5.1.1]
* 128158956: DNA polymerase delta catalytic subunit-like [K02327; EC 2.7.7.7]
* 128178602: DNA polymerase delta subunit 2-like [K02328]
* 128181147: DNA polymerase delta subunit 3-like isoform X1 [K03504]
* 128191778: DNA polymerase epsilon catalytic subunit A-like [K02324; EC 2.7.7.7]
* 128176529: DNA polymerase epsilon subunit 2-like [K02325; EC 2.7.7.7]
* 128157470: DNA polymerase epsilon subunit 3-like [K02326; EC 2.7.7.7]
* 128175198: DNA polymerase epsilon subunit 4-like [K03506; EC 2.7.7.7]
* 128165869: proliferating cell nuclear antigen-like [K04802]
* 128180049: replication factor C subunit 1-like isoform X1 [K10754]
* 128180163: replication factor C subunit 4-like [K10755]
* 128188708: replication factor C subunit 2-like isoform X1 [K10755]
* 128191509: replication factor C subunit 3-like [K10756]
* 128186805: replication factor C subunit 5-like [K10756]
* 128190170: flap endonuclease 1-like [K04799; EC 3.1.-.-]
* 128166849: DNA ligase 1-like [K10747; EC 6.5.1.1, 6.5.1.6, 6.5.1.7]
